Pathway: RNA polymerase - Syntrophotalea acetylenivorans
KEGG pathway pef03020
Organism: Syntrophotalea acetylenivorans (Prokaryotes > Bacteria > Thermodesulfobacteriota > Syntrophotalea)
The steps and any description are KEGG's general ones. This genome's genes are matched to them by orthology.
Class: Genetic Information Processing > Transcription

[Genes]
A7E78_07530: DNA-directed RNA polymerase subunit beta [K03043; EC 2.7.7.6]
A7E78_07525: DNA-directed RNA polymerase subunit beta' [K03046; EC 2.7.7.6]
A7E78_07365: DNA-directed RNA polymerase subunit alpha [K03040; EC 2.7.7.6]
A7E78_01625: DNA-directed RNA polymerase subunit omega [K03060; EC 2.7.7.6]
